D-Amino acid metabolism - Bos indicus (zebu cattle)
KEGG pathway biu00470
Organism: Bos indicus (zebu cattle) (Eukaryotes > Animals > Mammals > Artiodactyla)
The steps and any description are KEGG's general ones. This genome's genes are matched to them by orthology.
Class: Metabolism > Metabolism of other amino acids

## Reactions
cis-4-Hydroxy-D-proline => 1-Pyrroline-4-hydroxy-2-carboxylate. cis-4-Hydroxy-D-proline + Oxygen <=> 1-Pyrroline-4-hydroxy-2-carboxylate + Hydrogen peroxide (R04221, EC 1.4.3.3). Catalysed by D-amino-acid oxidase: DAO (109571467).
D-Ornithine => 5-Amino-2-oxopentanoic acid. D-Ornithine + H2O + Oxygen <=> 5-Amino-2-oxopentanoic acid + Ammonia + Hydrogen peroxide (R02457, EC 1.4.3.3). Catalysed by D-amino-acid oxidase: DAO.
D-Arginine => 5-Guanidino-2-oxopentanoate. D-Arginine + H2O + Oxygen <=> 5-Guanidino-2-oxopentanoate + Ammonia + Hydrogen peroxide (R02923, EC 1.4.3.3). Catalysed by D-amino-acid oxidase: DAO.
D-Aspartate => Oxaloacetate. D-Aspartate + H2O + Oxygen <=> Oxaloacetate + Ammonia + Hydrogen peroxide (R00359, EC 1.4.3.1). Catalysed by D-aspartate oxidase: DDO (109563828).
D-Glutamine => D-Glutamate. D-Glutamine + H2O <=> D-Glutamate + Ammonia (R01579, EC 3.5.1.2). Catalysed by glutaminase: GLS2 (109559352), GLS (109568723).
L-Serine <=> D-Serine (R00589, EC 5.1.1.18). Catalysed by serine racemase: SRR (109573620).
D-Proline => 1-Pyrroline-2-carboxylate. D-Proline + Oxygen <=> 1-Pyrroline-2-carboxylate + Hydrogen peroxide (R02894, EC 1.4.3.3). Catalysed by D-amino-acid oxidase: DAO.
